Organism: Streptococcus thermophilus CBC-S77
Source: Streptococcus_thermophilus_CBC_S77_PGDB PathoLogic 1.0 (computationally predicted pathway/genome database)

Reaction steps:
1. 2 superoxide + 2 H+ => hydrogen peroxide + dioxygen (EC 1.15.1.1)
   enzyme: Superoxide dismutase [Mn/Fe], encoded by sodA (NDNNOAAD_01122)
2. 2 hydrogen peroxide => 2 H2O + dioxygen (EC 1.11.1.6, 1.11.1.21)
   no enzyme is linked to this step in the database

Genes (1): sodA

This is the pathway superoxide radicals degradation

Identifier: DETOX1-PWY
Synonyms: removal of superoxide radicals
Pathway class: Reactive Oxygen Species Degradation
Evidence: computational
